Citrate cycle (TCA cycle) in Staphylococcus saccharolyticus
Subsystem of 33028.46 (emmamglass/ProbioticsAndWomensHealth), a genome-scale metabolic model of Staphylococcus saccharolyticus. It holds 13 reactions and 18 genes.
The model file names no subsystems; reactions are grouped by the subsystem or pathway that their identifiers have in BiGG, VMH, KEGG or MetaCyc, so a group may be only a fragment of its pathway.
The model names genes by KEGG entries, such as crn:CAR_c23730. These are probably homologs, not this organism's own genes.

reaction | equation | compartment | EC | gene rule | PMID
rxn30643_c: Complex_II | Succinate + Q <=> Fumarate + QH2 | cytosol | 1.3.5.1 | crn:CAR_c23730 or scar:DWB96_08895 or scap:AYP1020_0474 or ful:C4N20_15535 or kpm:KPHS_24560 or ser:SERP0730 | -
rxn33856_c: Fumarate Hydratase | L-Malate <=> H2O + Fumarate | cytosol | 4.2.1.2 | scar:DWB96_05300 | -
rxn28116_c: Pyruvic Carboxylase | ATP + Pyruvate + H2CO3 => ADP + Phosphate + Oxaloacetate + H+ | cytosol | 6.4.1.1 | seps:DP17_2147 | -
rxn34245_c: Malate Dehydrogenase (Nad) | NAD + L-Malate <=> NADH + Oxaloacetate + H+ | cytosol | 1.1.1.299, 1.1.1.37 | scar:DWB96_10790 | -
rxn34204_c: Citrate Synthase | H2O + Acetyl-CoA + Oxaloacetate => CoA + H+ + Citrate | cytosol | 2.3.3.1, 2.3.3.16, 2.3.3.3 | scap:AYP1020_0976 | -
rxn33231_c: Aconitate Hydratase | Citrate <=> H2O + cis-Aconitate | cytosol | 4.2.1.3, 4.2.1.4 | scar:DWB96_07625 | -
rxn34304_c: Aconitate Hydratase, Cytoplasmic, Putative / Citrate Hydro-Lyase/Aconitase, Putative | cis-Aconitate + H2O <=> Isocitrate | cytosol | 4.2.1.3 | scar:DWB96_07625 | -
rxn32171_c: Isocitrate:Nadp+ Oxidoreductase | NADP + Isocitrate <=> NADPH + H+ + Oxalosuccinate | cytosol | 1.1.1.42 | ser:SERP1257 | -
rxn25051_c: IDH (ambiguous) | Oxalosuccinate + H+ => CO2 + 2-Oxoglutarate | cytosol | 1.1.1.42, 4.1.1.- | ser:SERP1257 | -
rxn31217_c: 2-Oxoglutarate Dehydrogenase E1 Component, Putative / Oxoglutarate Decarboxylase, Putative / Alpha-Ketoglutaric Dehydrogenase, Putative | 2-Oxoglutarate + TPP + H+ => 3-Carboxy-1-hydroxypropyl-ThPP + CO2 | cytosol | 1.2.4.2 | scar:DWB96_07210 or scap:AYP1020_0724 | -
rxn31243_c: 2-oxoglutarate dehydrogenase E1 component, putative / oxoglutarate decarboxylase, putative / alpha-ketoglutaric dehydrogenase, putative | 3-Carboxy-1-hydroxypropyl-ThPP + Enzyme N6-(lipoyl)lysine <=> TPP + S-Succinyldihydrolipoamide-E | cytosol | 1.2.4.2 | scar:DWB96_07210 or scap:AYP1020_0724 | -
rxn31235_c: 2-oxoacid dehydrogenase family protein | Dihydrolipoamide-E + Succinyl-CoA <=> S-Succinyldihydrolipoamide-E + CoA | cytosol | 2.3.1.61 | scar:DWB96_07215 or sfq:C7J90_08725 | -
rxn28991_c: Succinate Thiokinase | ATP + CoA + Succinate <=> ADP + Phosphate + Succinyl-CoA | cytosol | 6.2.1.5 | ser:SERP0813 or scar:DWB96_08150 | -